EMBL GEMs Microvirga vignae BR3299: Fructose and mannose metabolism
Organism: Microvirga vignae BR3299
3 reactions and 5 genes.
The model file names no subsystems; reactions are grouped by the subsystem or pathway that their identifiers have in BiGG, VMH, KEGG or MetaCyc, so a group may be only a fragment of its pathway.

1. D Fructose 1 phosphate D glyceraldehyde 3 phosphate lyase (FBA2), EC 4.1.2.13
   D-Fructose 1-phosphate ⇌ Dihydroxyacetone phosphate + D-Glyceraldehyde  (cytosol)
   Genes: WP_047189203.1 or WP_047190984.1

2. Mannose 1 phosphate guanylyltransferase (MAN1PT), EC 2.7.7.13
   GTP + H+ + D-Mannose 1-phosphate → GDP-D-mannose + Diphosphate  (cytosol)
   Genes: WP_047188235.1

3. D sorbitol dehydrogenase  D fructose producing (SBTD_D2), EC 1.1.1.15
   NAD+ + D-Sorbitol → D-Fructose + H+ + NADH  (cytosol)
   Genes: WP_047190983.1 or WP_047191185.1

Genes: WP_047189203.1, WP_047190984.1, WP_047188235.1, WP_047190983.1, WP_047191185.1